A KEGG organism pathway
Organism: Barnesiella viscericola (Prokaryotes > Bacteria > Bacteroidota > Barnesiella)
Genes are placed on KEGG's reference pathway by orthology. The organism may not use every step.
Only part of this genome's gene assignments is listed here.

Reaction sequence 1 (genes listed for only part of it):
(1) UDP-N-acetyl-alpha-D-glucosamine => UDP-3-O-(3-hydroxytetradecanoyl)-N-acetylglucosamine. (3R)-3-Hydroxytetradecanoyl-[acyl-carrier protein] + UDP-N-acetyl-alpha-D-glucosamine <=> Acyl-carrier protein + UDP-3-O-(3-hydroxytetradecanoyl)-N-acetylglucosamine (R04567, EC 2.3.1.129). Catalysed by UDP-N-acetylglucosamine acyltransferase: BARVI_00975.
(2) UDP-3-O-(3-hydroxytetradecanoyl)-N-acetylglucosamine => UDP-3-O-(3-hydroxytetradecanoyl)-D-glucosamine. UDP-3-O-(3-hydroxytetradecanoyl)-N-acetylglucosamine + H2O <=> UDP-3-O-(3-hydroxytetradecanoyl)-D-glucosamine + Acetate (R04587, EC 3.5.1.108). Catalysed by UDP-3-O-[3-hydroxymyristoyl] N-acetylglucosamine deacetylase / 3-hydroxyacyl-[acyl-carrier-protein] dehydratase: BARVI_00980.
(3) UDP-3-O-(3-hydroxytetradecanoyl)-D-glucosamine => UDP-2,3-bis(3-hydroxytetradecanoyl)glucosamine. UDP-3-O-(3-hydroxytetradecanoyl)-D-glucosamine + (3R)-3-Hydroxytetradecanoyl-[acyl-carrier protein] <=> UDP-2,3-bis(3-hydroxytetradecanoyl)glucosamine + Acyl-carrier protein (R04550, EC 2.3.1.191). Catalysed by UDP-3-O-[3-hydroxymyristoyl] glucosamine N-acyltransferase: BARVI_00985.
(4) UDP-2,3-bis(3-hydroxytetradecanoyl)glucosamine => Lipid X. UDP-2,3-bis(3-hydroxytetradecanoyl)glucosamine + H2O <=> UMP + Lipid X (R04549, EC 3.6.1.54). Catalysed by UDP-2,3-diacylglucosamine hydrolase: BARVI_09735.
(5) UDP-2,3-bis(3-hydroxytetradecanoyl)glucosamine + Lipid X => Lipid A disaccharide. UDP-2,3-bis(3-hydroxytetradecanoyl)glucosamine + Lipid X <=> UDP + Lipid A disaccharide (R04606, EC 2.4.1.182). Catalysed by lipid-A-disaccharide synthase: BARVI_08605.
(6) Lipid A disaccharide => 2,3,2'3'-Tetrakis(3-hydroxytetradecanoyl)-D-glucosaminyl-1,6-beta-D-glucosamine 1,4'-bisphosphate. ATP + Lipid A disaccharide <=> ADP + 2,3,2'3'-Tetrakis(3-hydroxytetradecanoyl)-D-glucosaminyl-1,6-beta-D-glucosamine 1,4'-bisphosphate (R04657, EC 2.7.1.130). Catalysed by tetraacyldisaccharide 4'-kinase: BARVI_03455.
(7) 2,3,2'3'-Tetrakis(3-hydroxytetradecanoyl)-D-glucosaminyl-1,6-beta-D-glucosamine 1,4'-bisphosphate => 3-Deoxy-D-manno-octulosonyl-lipid IV(A). 2,3,2'3'-Tetrakis(3-hydroxytetradecanoyl)-D-glucosaminyl-1,6-beta-D-glucosamine 1,4'-bisphosphate + CMP-3-deoxy-D-manno-octulosonate <=> 3-Deoxy-D-manno-octulosonyl-lipid IV(A) + CMP (R04658, EC 2.4.99.12). Catalysed by 3-deoxy-D-manno-octulosonic-acid transferase: BARVI_10180.
(8) 3-Deoxy-D-manno-octulosonyl-lipid IV(A) => KDO2-lipid IVA. 3-Deoxy-D-manno-octulosonyl-lipid IV(A) + CMP-3-deoxy-D-manno-octulosonate <=> KDO2-lipid IVA + CMP (R05074, EC 2.4.99.13). Catalysed by 3-deoxy-D-manno-octulosonic-acid transferase: BARVI_10180.
(9) KDO2-lipid IVA => Lauroyl-KDO2-lipid IV(A). Dodecanoyl-[acyl-carrier protein] + KDO2-lipid IVA <=> Lauroyl-KDO2-lipid IV(A) + Acyl-carrier protein (R05146, EC 2.3.1.241). Catalysed by Kdo2-lipid IVA lauroyltransferase/acyltransferase: BARVI_09225.
(10) Lauroyl-KDO2-lipid IV(A) => KDO2-lipid A. Reaction R05075.

Further reactions:
Octadecanoyl-[acyl-carrier protein] + H. pylori KDO2-lipid IVA <=> Stearoyl-KDO2-lipid IVA + Acyl-carrier protein (R12193, EC 2.3.1.-). Catalysed by Kdo2-lipid IVA lauroyltransferase/acyltransferase: BARVI_09225.
3-Deoxy-D-manno-octulosonyl-lipid IV(A) + CMP-3-deoxy-D-manno-octulosonate <=> Di[3-deoxy-D-manno-octulosonyl]-lipid IV(A) + CMP (R06285, EC 2.4.99.13). Catalysed by 3-deoxy-D-manno-octulosonic-acid transferase: BARVI_10180.

The pathway described above: Lipopolysaccharide biosynthesis - Barnesiella viscericola
KEGG pathway bvs00540
Class: Metabolism > Glycan biosynthesis and metabolism

Lipopolysaccharide (LPS) is the major component of the outer membrane of Gram-negative bacteria consisting of three domains: a hydrophobic anchor called lipid A, a non-repeating core oligosaccharide (OS) and a repetitive glycan polymer called O-antigen or O-polysaccharide (O-PS). The enzymes for the biosynthesis of lipid A are well conserved among Gram-negative bacterial species. The core OS connecting lipid A with O-antigen is divided into inner and outer parts. Five core types, K-12 and R1-R4, are identified in Escherichia coli, with the common inner part composed of Kdo (ketodeoxyoctulosonic acid) and Hep (heptose) residues and the outer part made of various sugar residues. O-antigen is the most variable part used for serotyping of pathogenic Escherichia coli, where about 170 types are known. All three domains are involved in toxicity, pathogenicity, antimicrobial resistance and other activities.
